Organism: Galdieria sulphuraria
Source: MapMan bin assignment (Mercator4 X4, Ensembl Plants 39)

Genes assigned to this bin (1):
- Gasu_26440 (ESCRT-I complex subunit VPS28)

MapMan bin: Vesicle trafficking > endomembrane trafficking > ESCRT (Endosomal Sorting Complex Required for Transport) complexes > ESCRT-I complex > VPS28 component
Identifier: 22.6.4.1.2
Parent bin: Vesicle trafficking > endomembrane trafficking > ESCRT (Endosomal Sorting Complex Required for Transport) complexes > ESCRT-I complex
